Organism: Rhizopus azygosporus. Proteins placed by automatic annotation (unreviewed entries).

Member: 3-hydroxyisobutyrate dehydrogenase (EC 1.1.1.31). Genes: CU097_003027 (A0A367JA18)
  3-hydroxy-2-methylpropanoate + NAD(+) = 2-methyl-3-oxopropanoate + NADH + H(+) [RHEA:17681]

Pathway: L-valine degradation (amino-acid degradation) in Rhizopus azygosporus.
